D-Arginine and D-ornithine metabolism in Dickeya zeae (strain Ech1591)
Subsystem of Path2Models BMID000000140652, a genome-scale metabolic model of Dickeya zeae (strain Ech1591). It holds 3 reactions and 2 genes.
The model assigns no subsystems; reactions are grouped by the KEGG pathway of their KEGG reaction, so a group may be only a fragment of its pathway. Arrows are two-way because the pipeline did not curate directions.

1. D-Arginine:2-oxoglutarate aminotransferase, EC 2.6.1.21
   D-argininium(1+) + a 2-oxocarboxylate <=> 5-guanidino-2-oxopentanoate + a D-amino acid  (intracellular)
   Genes: DD1591_RS06505 [Dd1591_1294] or DD1591_RS13825 [Dd1591_2788]

2. D-Ornithine:2-oxoglutarate aminotransferase, EC 2.6.1.21
   D-ornithinium(1+) + a 2-oxocarboxylate <=> 5-amino-2-oxopentanoic acid zwitterion + a D-amino acid  (intracellular)
   Genes: DD1591_RS06505 [Dd1591_1294] or DD1591_RS13825 [Dd1591_2788]

3. D-Ornithine:oxygen oxidoreductase (deaminating), EC 1.4.3.3
   NH4(+) + 5-amino-2-oxopentanoic acid zwitterion + hydrogen peroxide <=> D-ornithinium(1+) + H2O + dioxygen  (intracellular)
   Genes: DD1591_RS06505 [Dd1591_1294] or DD1591_RS13825 [Dd1591_2788]

Genes: DD1591_RS06505, DD1591_RS13825